Chorismate biosynthesis in Rhodopirellula maiorica SM1

Class: Metabolic intermediate biosynthesis. Proteins placed by automatic annotation (unreviewed entries).

Sub-pathway: chorismate from D-erythrose 4-phosphate and phosphoenolpyruvate
Step 1 of 7: 3-deoxy-7-phosphoheptulonate synthase (EC 2.5.1.54). Genes: RMSM_07244 (M5R9W2), RMSM_02706 (M5RM21)
  D-erythrose 4-phosphate + phosphoenolpyruvate + H2O = 7-phospho-2-dehydro-3-deoxy-D-arabino-heptonate + phosphate [RHEA:14717]
Step 2 of 7: 3-dehydroquinate synthase (EC 4.2.3.4). Genes: aroB (RMSM_00482, M5S4N3)
  7-phospho-2-dehydro-3-deoxy-D-arabino-heptonate = 3-dehydroquinate + phosphate [RHEA:21968]
Step 3 of 7: 3-dehydroquinate dehydratase (EC 4.2.1.10); shikimate dehydrogenase (NADP(+)) (EC 1.1.1.25). Genes: aroE (RMSM_05444, M5REW6)
  3-dehydroquinate = 3-dehydroshikimate + H2O [RHEA:21096]
  shikimate + NADP(+) = 3-dehydroshikimate + NADPH + H(+) [RHEA:17737]
Step 5 of 7: shikimate kinase (EC 2.7.1.71). Genes: aroK (RMSM_01437, M5RQM4)
  shikimate + ATP = 3-phosphoshikimate + ADP + H(+) [RHEA:13121]
Step 6 of 7: 3-phosphoshikimate 1-carboxyvinyltransferase (EC 2.5.1.19). Genes: RMSM_01405 (M5RQT9)
  3-phosphoshikimate + phosphoenolpyruvate = 5-O-(1-carboxyvinyl)-3-phosphoshikimate + phosphate [RHEA:21256]
Step 7 of 7: chorismate synthase (EC 4.2.3.5). Genes: aroC (RMSM_04143, M5RYD5)
  5-O-(1-carboxyvinyl)-3-phosphoshikimate = chorismate + phosphate [RHEA:21020]
